Urea degradation in Mycena chlorophos

Class: Nitrogen metabolism. Proteins placed by automatic annotation (unreviewed entries).

Sub-pathway: CO(2) and NH(3) from urea (urease route)
Step 1 of 1: urease (EC 3.5.1.5). Genes: HMN09_00028300 (A0A8H6TP22)
  urea + 2 H2O + H(+) = hydrogencarbonate + 2 NH4(+) [RHEA:20557]
